Arginine biosynthesis in Aphanizomenon flos-aquae DEX188

Genome GCA_017346855.1 (Cyanobacteriota); 10 of 12 orthologous groups present.

- ArgA, N-acetylglutamate synthase (COG1246; EC 2.3.1.1): HEQ12_01445 (QSV65753.1, 158 aa), HEQ12_01635 (QSV65789.1, 135 aa), HEQ12_14135 (QSV67941.1, 154 aa)
  L-glutamate + acetyl-CoA = N-acetyl-L-glutamate + CoA + H(+)
- ArgJ, Glutamate N-acetyltransferase (ornithine transacetylase) (COG1364; EC 2.3.1.1;EC 2.3.1.35): HEQ12_19230 (QSV68815.1, 413 aa)
  L-glutamate + acetyl-CoA = N-acetyl-L-glutamate + CoA + H(+); N(2)-acetyl-L-ornithine + L-glutamate = N-acetyl-L-glutamate + L-ornithine
- ArgB, N-acetylglutamate kinase (COG0548; EC 2.7.2.8): HEQ12_18795 (QSV68743.1, 297 aa)
  N-acetyl-L-glutamate + ATP = N-acetyl-L-glutamyl 5-phosphate + ADP
- ArgC, N-acetyl-gamma-glutamylphosphate reductase (COG0002; EC 1.2.1.38): HEQ12_06405 (QSV66622.1, 352 aa)
  N-acetyl-L-glutamate 5-semialdehyde + phosphate + NADP(+) = N-acetyl-L-glutamyl 5-phosphate + NADPH + H(+)
- ArgD, Acetylornithine aminotransferase (COG4992; EC 2.6.1.11;EC 2.6.1.17): HEQ12_03455 (QSV66096.1, 427 aa)
  N(2)-acetyl-L-ornithine + 2-oxoglutarate = N-acetyl-L-glutamate 5-semialdehyde + L-glutamate; N-succinyl-(2S,6S)-2,6-diaminopimelate + 2-oxoglutarate = (S)-2-succinylamino-6-oxoheptanedioate + L-glutamate
- CarA, Carbamoylphosphate synthase small subunit (COG0505; EC 6.3.5.5): HEQ12_07495 (QSV66817.1, 385 aa)
  hydrogencarbonate + L-glutamine + 2 ATP + H2O = carbamoyl phosphate + L-glutamate + 2 ADP + phosphate + 2 H(+)
- CarB, Carbamoylphosphate synthase large subunit (COG0458; EC 6.3.5.5): HEQ12_15745 (QSV68224.1, 1084 aa)
  hydrogencarbonate + L-glutamine + 2 ATP + H2O = carbamoyl phosphate + L-glutamate + 2 ADP + phosphate + 2 H(+)
- ArgF, Ornithine carbamoyltransferase (COG0078; EC 2.1.3.3): HEQ12_04380 (QSV66261.1, 306 aa)
  carbamoyl phosphate + L-ornithine = L-citrulline + phosphate + H(+)
- ArgG, Argininosuccinate synthase (COG0137; EC 6.3.4.5): HEQ12_14695 (QSV68041.1, 399 aa)
  L-citrulline + L-aspartate + ATP = 2-(N(omega)-L-arginino)succinate + AMP + diphosphate + H(+)
- ArgH, Argininosuccinate lyase (COG0165; EC 4.3.2.1): HEQ12_10535 (QSV67325.1, 461 aa)
  2-(N(omega)-L-arginino)succinate = fumarate + L-arginine
Not found in this genome: ArgD (COG0160), ArgE (COG0624)
